FAD biosynthesis in Nostocoides jenkinsii Ben 74

Class: Cofactor biosynthesis. Proteins placed by automatic annotation (unreviewed entries).

Sub-pathway: FAD from FMN
Step 1 of 1: FAD synthase (EC 2.7.7.2); riboflavin kinase (EC 2.7.1.26). Genes: ribF (BN13_1090031, A0A077M330)
  FMN + ATP + H(+) = FAD + diphosphate [RHEA:17237]
  riboflavin + ATP = FMN + ADP + H(+) [RHEA:14357]
